Organism: Glycine max
Source: MapMan bin assignment (MapMan store resource 533)

Genes assigned to this bin (3):
- LOC100791506 (WD repeat-containing protein 74)
- LOC100816020 (WD repeat-containing protein 74)
- glyma.13g288900

MapMan bin: Protein biosynthesis > ribosome biogenesis > large ribosomal subunit (LSU) > LSU processome > pre-60S ribosomal subunit nuclear assembly > assembly factor (NSA1)
Identifier: 17.1.2.2.1.3
Parent bin: Protein biosynthesis > ribosome biogenesis > large ribosomal subunit (LSU) > LSU processome > pre-60S ribosomal subunit nuclear assembly
